Coenzyme A biosynthesis in Chitinophaga silvatica

Class: Cofactor biosynthesis. Proteins placed by automatic annotation (unreviewed entries).

Sub-pathway: CoA from (R)-pantothenate
Step 1 of 5: pantothenate kinase (EC 2.7.1.33). Genes: coaA (DVR12_07555, A0A3E1YEP6)
  (R)-pantothenate + ATP = (R)-4'-phosphopantothenate + ADP + H(+) [RHEA:16373]
Step 3 of 5: phosphopantothenoylcysteine decarboxylase (EC 4.1.1.36); phosphopantothenate--cysteine ligase (CTP) (EC 6.3.2.5). Genes: coaBC (DVR12_04925, A0A3E1YF62)
  N-[(R)-4-phosphopantothenoyl]-L-cysteine + H(+) = (R)-4'-phosphopantetheine + CO2 [RHEA:16793]
  (R)-4'-phosphopantothenate + L-cysteine + CTP = N-[(R)-4-phosphopantothenoyl]-L-cysteine + CMP + diphosphate + H(+) [RHEA:19397]
Step 4 of 5: pantetheine-phosphate adenylyltransferase (EC 2.7.7.3). Genes: coaD (DVR12_18605, A0A3E1Y6K1)
  (R)-4'-phosphopantetheine + ATP + H(+) = 3'-dephospho-CoA + diphosphate [RHEA:19801]
Step 5 of 5: dephospho-CoA kinase (EC 2.7.1.24). Genes: coaE (DVR12_18720, A0A3E1Y6Q3)
  3'-dephospho-CoA + ATP = ADP + CoA + H(+) [RHEA:18245]
